CMP-3-deoxy-D-manno-octulosonate biosynthesis in Chlamydia poikilotherma

Class: Nucleotide-sugar biosynthesis. Proteins placed by automatic annotation (unreviewed entries).

Sub-pathway: CMP-3-deoxy-D-manno-octulosonate from 3-deoxy-D-manno-octulosonate and CTP
Step 1 of 1: 3-deoxy-manno-octulosonate cytidylyltransferase (EC 2.7.7.38). Genes: kdsB (C834K_0613, A0A3B0Q0E0)
  3-deoxy-alpha-D-manno-oct-2-ulosonate + CTP = CMP-3-deoxy-beta-D-manno-octulosonate + diphosphate [RHEA:23448]
